MapMan bin: Cell cycle organisation > DNA replication > initiation > GINS DNA replication fork maintenance complex > component SLD5
Species: Daucus carota
Database: MapMan bin assignment (PLAZA 5.0)
Identifier: 13.2.2.5.4
Parent bin: Cell cycle organisation > DNA replication > initiation > GINS DNA replication fork maintenance complex

Genes assigned to this bin (1):
- DCAR_030461
